Peptidoglycan biosynthesis in Candidatus Syntrophocurvum alkaliphilum

Class: Cell wall biogenesis. Proteins placed by automatic annotation (unreviewed entries).

Member: D-alanine--D-alanine ligase (EC 6.3.2.4). Genes: ddl (SYNTR_0716, A0A6I6DA86)
  2 D-alanine + ATP = D-alanyl-D-alanine + ADP + phosphate + H(+) [RHEA:11224]
Member: UDP-N-acetylmuramate dehydrogenase (EC 1.3.1.98). Genes: murB (SYNTR_0820, A0A6I6DGE1)
  UDP-N-acetyl-alpha-D-muramate + NADP(+) = UDP-N-acetyl-3-O-(1-carboxyvinyl)-alpha-D-glucosamine + NADPH + H(+) [RHEA:12248]
Member: glutamate racemase (EC 5.1.1.3). Genes: murI (SYNTR_0278, A0A6I6DEC5)
  L-glutamate = D-glutamate [RHEA:12813]
Member: UDP-N-acetylmuramoyl-L-alanine--D-glutamate ligase (EC 6.3.2.9). Genes: murD (SYNTR_0541, A0A6I6DCN9)
  UDP-N-acetyl-alpha-D-muramoyl-L-alanine + D-glutamate + ATP = UDP-N-acetyl-alpha-D-muramoyl-L-alanyl-D-glutamate + ADP + phosphate + H(+) [RHEA:16429]
Member: UDP-N-acetylglucosamine 1-carboxyvinyltransferase (EC 2.5.1.7). Genes: murA (SYNTR_0545, A0A6I6DF80), murA (SYNTR_2142, A0A6I6DFA7), murA (SYNTR_2060, A0A6I6DIF4)
  phosphoenolpyruvate + UDP-N-acetyl-alpha-D-glucosamine = UDP-N-acetyl-3-O-(1-carboxyvinyl)-alpha-D-glucosamine + phosphate [RHEA:18681]
Member: UDP-N-acetylmuramate--L-alanine ligase (EC 6.3.2.8). Genes: murC (SYNTR_0544, A0A6I6D9K8), murC (SYNTR_0182, A0A6I6DBH4)
  UDP-N-acetyl-alpha-D-muramate + L-alanine + ATP = UDP-N-acetyl-alpha-D-muramoyl-L-alanine + ADP + phosphate + H(+) [RHEA:23372]
Member: UDP-N-acetylmuramoyl-L-alanyl-D-glutamate--2,6-diaminopimelate ligase (EC 6.3.2.13). Genes: murE (SYNTR_0538, A0A6I6DFC5)
  UDP-N-acetyl-alpha-D-muramoyl-L-alanyl-D-glutamate + meso-2,6-diaminopimelate + ATP = UDP-N-acetyl-alpha-D-muramoyl-L-alanyl-gamma-D-glutamyl-meso-2,6-diaminopimelate + ADP + phosphate + H(+) [RHEA:23676]
Member: peptidoglycan glycosyltransferase (EC 2.4.99.28). Genes: SYNTR_1115 (A0A6I6DA42), SYNTR_0641 (A0A6I6DD14), SYNTR_0771 (A0A6I6DFG9), SYNTR_1623 (A0A6I6DGJ4), rodA (SYNTR_1448, A0A6I6DLL3)
  [GlcNAc-(1->4)-Mur2Ac(oyl-L-Ala-gamma-D-Glu-L-Lys-D-Ala-D-Ala)](n)-di-trans,octa-cis-undecaprenyl diphosphate + beta-D-GlcNAc-(1->4)-Mur2Ac(oyl-L-Ala-gamma-D-Glu-L-Lys-D-Ala-D-Ala)-di-trans,octa-cis-undecaprenyl diphosphate = [GlcNAc-(1->4)-Mur2Ac(oyl-L-Ala-gamma-D-Glu-L-Lys-D-Ala-D-Ala)](n+1)-di-trans,octa-cis-undecaprenyl diphosphate + di-trans,octa-cis-undecaprenyl diphosphate + H(+) [RHEA:23708]
Member: UDP-N-acetylmuramoyl-tripeptide--D-alanyl-D-alanine ligase (EC 6.3.2.10). Genes: murF (SYNTR_0539, A0A6I6DEK2)
  D-alanyl-D-alanine + UDP-N-acetyl-alpha-D-muramoyl-L-alanyl-gamma-D-glutamyl-meso-2,6-diaminopimelate + ATP = UDP-N-acetyl-alpha-D-muramoyl-L-alanyl-gamma-D-glutamyl-meso-2,6-diaminopimeloyl-D-alanyl-D-alanine + ADP + phosphate + H(+) [RHEA:28374]
Member: phospho-N-acetylmuramoyl-pentapeptide-transferase (EC 2.7.8.13). Genes: mraY (SYNTR_0540, A0A6I6D803)
  UDP-N-acetyl-alpha-D-muramoyl-L-alanyl-gamma-D-glutamyl-meso-2,6-diaminopimeloyl-D-alanyl-D-alanine + di-trans,octa-cis-undecaprenyl phosphate = di-trans,octa-cis-undecaprenyl diphospho-N-acetyl-alpha-D-muramoyl-L-alanyl-D-glutamyl-meso-2,6-diaminopimeloyl-D-alanyl-D-alanine + UMP [RHEA:28386]
Member: undecaprenyldiphospho-muramoylpentapeptide beta-N-acetylglucosaminyltransferase (EC 2.4.1.227). Genes: murG (SYNTR_0543, A0A6I6D7R0)
  di-trans,octa-cis-undecaprenyl diphospho-N-acetyl-alpha-D-muramoyl-L-alanyl-D-glutamyl-meso-2,6-diaminopimeloyl-D-alanyl-D-alanine + UDP-N-acetyl-alpha-D-glucosamine = di-trans,octa-cis-undecaprenyl diphospho-[N-acetyl-alpha-D-glucosaminyl-(1->4)]-N-acetyl-alpha-D-muramoyl-L-alanyl-D-glutamyl-meso-2,6-diaminopimeloyl-D-alanyl-D-alanine + UDP + H(+) [RHEA:31227]
Member: lipid II isoglutaminyl synthase (glutamine-hydrolyzing) (EC 6.3.5.13); glutaminase (EC 3.5.1.2). Genes: gatD (SYNTR_1087, A0A6I6DH42)
  beta-D-GlcNAc-(1->4)-Mur2Ac(oyl-L-Ala-gamma-D-Glu-L-Lys-D-Ala-D-Ala)-di-trans,octa-cis-undecaprenyl diphosphate + L-glutamine + ATP + H2O = beta-D-GlcNAc-(1->4)-Mur2Ac(oyl-L-Ala-D-isoglutaminyl-L-Lys-D-Ala-D-Ala)-di-trans,octa-cis-undecaprenyl diphosphate + L-glutamate + ADP + phosphate + H(+) [RHEA:57928]
  L-glutamine + H2O = L-glutamate + NH4(+) [RHEA:15889]
Member: lipid II isoglutaminyl synthase (glutamine-hydrolyzing) (EC 6.3.5.13). Genes: murT (SYNTR_1088, A0A6I6DJZ0)
  beta-D-GlcNAc-(1->4)-Mur2Ac(oyl-L-Ala-gamma-D-Glu-L-Lys-D-Ala-D-Ala)-di-trans,octa-cis-undecaprenyl diphosphate + L-glutamine + ATP + H2O = beta-D-GlcNAc-(1->4)-Mur2Ac(oyl-L-Ala-D-isoglutaminyl-L-Lys-D-Ala-D-Ala)-di-trans,octa-cis-undecaprenyl diphosphate + L-glutamate + ADP + phosphate + H(+) [RHEA:57928]
  beta-D-GlcNAc-(1->4)-Mur2Ac(oyl-L-Ala-gamma-D-Glu-L-Lys-D-Ala-D-Ala)-di-trans,octa-cis-undecaprenyl diphosphate + ATP = beta-D-GlcNAc-(1->4)-Mur2Ac(oyl-L-Ala-gamma-D-O-P-Glu-L-Lys-D-Ala-D-Ala)-di-trans,octa-cis-undecaprenyl diphosphate + ADP [RHEA:59488]
  beta-D-GlcNAc-(1->4)-Mur2Ac(oyl-L-Ala-gamma-D-O-P-Glu-L-Lys-D-Ala-D-Ala)-di-trans,octa-cis-undecaprenyl diphosphate + NH4(+) = beta-D-GlcNAc-(1->4)-Mur2Ac(oyl-L-Ala-D-isoglutaminyl-L-Lys-D-Ala-D-Ala)-di-trans,octa-cis-undecaprenyl diphosphate + phosphate + H(+) [RHEA:57932]
Other members. Genes: SYNTR_0400 (A0A6I6D784), SYNTR_1396 (A0A6I6DCN1), SYNTR_0125 (A0A6I6DDN6), SYNTR_0155 (A0A6I6DDR7), murJ (SYNTR_1892, A0A6I6DEF4), SYNTR_0629 (A0A6I6DEY6)
